Oxidoreductases: acting on the CH-OH group of donors (EC 1.1) in the metabolic network seed_Seed269797_3 of Methanosarcina barkeri MS

- glycerol:NAD+ 2-oxidoreductase (rxn00762): NADH + H(+) + dihydroxyacetone <=> NAD(+) + glycerol [cytoplasm]. Genes: peg.1415 or peg.3530. EC 1.1.1.6
- L-homoserine:NADP+ oxidoreductase (rxn01302): NADP(+) + L-homoserine <=> NADPH + H(+) + L-aspartate 4-semialdehyde [cytoplasm]. Genes: peg.2830. EC 1.1.1.3
- L-Homoserine:NAD+ oxidoreductase (rxn01301): NADH + H(+) + L-aspartate 4-semialdehyde <=> NAD(+) + L-homoserine [cytoplasm]. Genes: peg.2830. EC 1.1.1.3
- 3-Isopropylmalate:NAD+ oxidoreductase (rxn03062): NADH + (2S)-2-isopropyl-3-oxosuccinate + H(+) <=> NAD(+) + (2R,3S)-3-isopropylmalate [cytoplasm]. Genes: peg.1344 or peg.839. EC 1.1.1.85
- (R)-2,3-Dihydroxy-3-methylbutanoate:NADP+ oxidoreductase (isomerizing) (rxn03068): NADP(+) + (2R)-2,3-dihydroxy-3-methylbutanoate <=> NADPH + 3-hydroxy-3-methyl-2-oxobutanoate + H(+) [cytoplasm]. Genes: peg.304. EC 1.1.1.86
- R01652 (rxn01208): (2S)-2-isopropyl-3-oxosuccinate + H(+) => CO2 + 4-methyl-2-oxopentanoate [cytoplasm]. EC 1.1.1.85
- 3-Phospho-D-glycerate:NAD+ 2-oxidoreductase (rxn01101): NADH + H(+) + 3-phosphooxypyruvate <=> NAD(+) + (2R)-3-phosphoglycerate [cytoplasm]. Genes: peg.1886 or peg.1414. EC 1.1.1.95
- Shikimate:NADP+ 3-oxidoreductase (rxn01740): NADP(+) + shikimate <=> NADPH + H(+) + 3-dehydroshikimate [cytoplasm]. Genes: peg.483. EC 1.1.1.25
- oxalosuccinate carboxy-lyase (2-oxoglutarate-forming) (rxn00199): (S)-oxalosuccinate + H(+) => 2-oxoglutarate + CO2 [cytoplasm]. Genes: peg.364. EC 1.1.1.42
- R07406 (rxn05116): (2S)-2-amino-3-oxo-4-(phosphonatooxy)butanoate(3-) + 2 H(+) => 3-amino-2-oxopropyl phosphate + CO2 [cytoplasm]. EC 1.1.1.262
- 4-methyl-3-oxo-hexanoyl-ACP:NADP+ oxidoreductase (rxn05360): 4-methyl-3-hydroxy-hexanoyl-ACP + NADP(+) <=> 4-methyl-3-oxo-hexanoyl-ACP + NADPH [cytoplasm]. Genes: peg.3005. EC 1.1.1.0
- 6-methyl-3-oxo-octanoyl-ACP:NADP+ oxidoreductase (rxn05364): 6-methyl-3-hydroxy-octanoyl-ACP + NADP(+) <=> 6-methyl-3-oxo-octanoyl-ACP + NADPH [cytoplasm]. Genes: peg.3005. EC 1.1.1.0
- 8-methyl-3-oxo-decanoyl-ACP:NADP+ oxidoreductase (rxn05368): 8-methyl-3-hydroxy-decanoyl-ACP + NADP(+) <=> 8-methyl-3-oxo-decanoyl-ACP + NADPH [cytoplasm]. Genes: peg.3005. EC 1.1.1.0
- 10-methyl-3-oxo-dodecanoyl-ACP:NADP+ oxidoreductase (rxn05372): NADP(+) + 10-methyl-3-hydroxy-dodecanoyl-ACP <=> NADPH + 10-methyl-3-oxo-dodecanoyl-ACP [cytoplasm]. Genes: peg.3005. EC 1.1.1.0
- 12-methyl-3-oxo-tetra-decanoyl-ACP:NADP+ oxidoreductase (rxn05376): NADP(+) + 12-methyl-3-hydroxy-tetra-decanoyl-ACP <=> NADPH + 12-methyl-3-oxo-tetra-decanoyl-ACP [cytoplasm]. Genes: peg.3005. EC 1.1.1.0
- 14-methyl-3-oxo-hexa-decanoyl-ACP:NADP+ oxidoreductase (rxn05380): NADP(+) + 14-methyl-3-hydroxy-hexa-decanoyl-ACP <=> NADPH + 14-methyl-3-oxo-hexa-decanoyl-ACP [cytoplasm]. Genes: peg.3005. EC 1.1.1.0
- 5-methyl-3-oxo-hexanoyl-ACP:NADP+ oxidoreductase (rxn05385): 5-methyl-3-hydroxy-hexanoyl-ACP + NADP(+) <=> 5-methyl-3-oxo-hexanoyl-ACP + NADPH [cytoplasm]. Genes: peg.3005. EC 1.1.1.0
- 7-methyl-3-oxo-octanoyl-ACP:NADP+ oxidoreductase (rxn05389): 7-methyl-3-hydroxy-octanoyl-ACP + NADP(+) <=> 7-methyl-3-oxo-octanoyl-ACP + NADPH [cytoplasm]. Genes: peg.3005. EC 1.1.1.0
- 9-methyl-3-oxo-decanoyl-ACP:NADP+ oxidoreductase (rxn05393): 9-methyl-3-hydroxy-decanoyl-ACP + NADP(+) <=> 9-methyl-3-oxo-decanoyl-ACP + NADPH [cytoplasm]. Genes: peg.3005. EC 1.1.1.0
- 11-methyl-3-oxo-dodecanoyl-ACP:NADP+ oxidoreductase (rxn05397): NADP(+) + 11-methyl-3-hydroxy-dodecanoyl-ACP <=> NADPH + 11-methyl-3-oxo-dodecanoyl-ACP [cytoplasm]. Genes: peg.3005. EC 1.1.1.0
- 13-methyl-3-oxo-tetra-decanoyl-ACP:NADP+ oxidoreductase (rxn05401): NADP(+) + 13-methyl-3-hydroxy-tetra-decanoyl-ACP <=> NADPH + 13-methyl-3-oxo-tetra-decanoyl-ACP [cytoplasm]. Genes: peg.3005. EC 1.1.1.0
- 15-methyl-3-oxo-hexa-decanoyl-ACP:NADP+ oxidoreductase (rxn05405): NADP(+) + 15-methyl-3-hydroxy-hexa-decanoyl-ACP <=> NADPH + 15-methyl-3-oxo-hexa-decanoyl-ACP [cytoplasm]. Genes: peg.3005. EC 1.1.1.0
- 4-methyl-3-oxo-pentanoyl-ACP:NADP+ oxidoreductase (rxn05410): 4-methyl-3-hydroxy-pentanoyl-ACP + NADP(+) <=> 4-methyl-3-oxo-pentanoyl-ACP + NADPH [cytoplasm]. Genes: peg.3005. EC 1.1.1.0
- 6-methyl-3-oxo-heptanoyl-ACP:NADP+ oxidoreductase (rxn05414): 6-methyl-3-hydroxy-heptanoyl-ACP + NADP(+) <=> 6-methyl-3-oxo-heptanoyl-ACP + NADPH [cytoplasm]. Genes: peg.3005. EC 1.1.1.0
- 8-methyl-3-oxo-nonanoyl-ACP:NADP+ oxidoreductase (rxn05418): 8-methyl-3-hydroxy-nonanoyl-ACP + NADP(+) <=> 8-methyl-3-oxo-nonanoyl-ACP + NADPH [cytoplasm]. Genes: peg.3005. EC 1.1.1.0
- 10-methyl-3-oxo-undecanoyl-ACP:NADP+ oxidoreductase (rxn05422): NADP(+) + 10-methyl-3-hydroxy-undecanoyl-ACP <=> NADPH + 10-methyl-3-oxo-undecanoyl-ACP [cytoplasm]. Genes: peg.3005. EC 1.1.1.0
- 12-methyl-3-oxo-tridecanoyl-ACP:NADP+ oxidoreductase (rxn05426): NADP(+) + 12-methyl-3-hydroxy-tridecanoyl-ACP <=> NADPH + 12-methyl-3-oxo-tridecanoyl-ACP [cytoplasm]. Genes: peg.3005. EC 1.1.1.0
- 14-methyl-3-oxo-pentadecanoyl-ACP:NADP+ oxidoreductase (rxn05430): NADP(+) + 14-methyl-3-hydroxy-pentadecanoyl-ACP <=> NADPH + 14-methyl-3-oxo-pentadecanoyl-ACP [cytoplasm]. Genes: peg.3005. EC 1.1.1.0
- 3-Hydroxyoctodecanoyl-ACP:NADP+ oxidoreductase (rxn05461): 3-Hydroxyoctodecanoyl-ACP + NADP(+) <=> 3-Oxooctodecanoyl-ACP + NADPH [cytoplasm]. Genes: peg.3005. EC 1.1.1.0
- (R)-Mevalonate:NADP+ oxidoreductase (CoA acylating) (rxn01501): (3S)-3-hydroxy-3-methylglutaryl-CoA + 2 NADPH + 2 H(+) => CoA + (R)-mevalonate + 2 NADP(+) [cytoplasm]. Genes: peg.3146. EC 1.1.1.34
- dTDP-6-deoxy-L-mannose:NADP+ 4-oxidoreductase (rxn02003): dTDP-4-dehydro-beta-L-rhamnose + NADPH + H(+) <=> dTDP-beta-L-rhamnose + NADP(+) [cytoplasm]. Genes: peg.348. EC 1.1.1.133
- L-histidinal:NAD+ oxidoreductase (rxn00863): L-histidine + NADH + 2 H(+) <=> NAD(+) + L-histidinal + H2O [cytoplasm]. Genes: peg.2362. EC 1.1.1.23
- L-Histidinol:NAD+ oxidoreductase (rxn02159): L-histidinol + NAD(+) <=> NADH + H(+) + L-histidinal [cytoplasm]. Genes: peg.2362. EC 1.1.1.23
- 2,3-Dihydroxy-3-methylbutanoate:NADP+ oxidoreductase (isomerizing) (rxn02186): (2S)-2-acetolactate + NADPH + H(+) <=> NADP(+) + (2R)-2,3-dihydroxy-3-methylbutanoate [cytoplasm]. Genes: peg.304. EC 1.1.1.86
- IMP:NAD+ oxidoreductase (rxn00834): IMP + NAD(+) + H2O <=> XMP + NADH + H(+) [cytoplasm]. Genes: peg.1732. EC 1.1.1.205
- (R)-2,3-Dihydroxy-3-methylpentanoate:NADP+ oxidoreductase (isomerizing) (rxn03435): (R)-3-hydroxy-3-methyl-2-oxopentanoate + NADPH + H(+) <=> (2R,3R)-2,3-dihydroxy-3-methylpentanoate + NADP(+) [cytoplasm]. Genes: peg.304. EC 1.1.1.86
- 2-Acetolactate methylmutase (rxn02187): (2S)-2-acetolactate <=> 3-hydroxy-3-methyl-2-oxobutanoate [cytoplasm]. Genes: peg.304. EC 1.1.1.86, 5.4.99.3
- Isocitrate:NADP+ oxidoreductase (rxn01387): (S)-oxalosuccinate + NADPH + H(+) <=> NADP(+) + isocitrate(3-) [cytoplasm]. Genes: peg.364. EC 1.1.1.42
- GDP-L-fucose:NADP+ 4-oxidoreductase (3,5-epimerizing) (rxn03962): GDP-4-dehydro-alpha-D-rhamnose + NADPH + H(+) <=> GDP-L-fucose + NADP(+) [cytoplasm]. Genes: peg.824. EC 1.1.1.271
- (S)-2-Aceto-2-hydroxybutanoate:NADP+ oxidoreductase (isomerizing) (rxn03436): (R)-3-hydroxy-3-methyl-2-oxopentanoate <=> (S)-2-ethyl-2-hydroxy-3-oxobutanoate [cytoplasm]. Genes: peg.304. EC 1.1.1.86, 5.4.99.3
- (S)-malate:NAD+ oxidoreductase (decarboxylating) (rxn00159): (S)-malate + NAD(+) => NADH + CO2 + pyruvate [cytoplasm]. Genes: peg.3062. EC 1.1.1.38
- (S)-malate:NAD+ oxidoreductase (rxn00248): NADH + H(+) + oxaloacetate <=> (S)-malate + NAD(+) [cytoplasm]. Genes: peg.2412. EC 1.1.1.37
- UDP-glucose:NAD+ 6-oxidoreductase (rxn00211): UDP-alpha-D-glucuronate + 2 NADH + 3 H(+) <=> UDP-alpha-D-glucose + 2 NAD(+) + H2O [cytoplasm]. Genes: (peg.1129 and peg.1130) or peg.810. EC 1.1.1.22
- 5-amino-6-(5-phosphoribitylamino)uracil:NADP+ 1'-oxidoreductase (rxn02474): 5-Amino-6--5-phosphoribitylaminouracil + NADP(+) <=> 5-Amino-6--5-phosphoribosylaminouracil + NADPH + H(+) [cytoplasm]. Genes: peg.667. EC 1.1.1.193
- Glycerol:NAD+ oxidoreductase (rxn00763): NADH + D-glyceraldehyde + H(+) <=> NAD(+) + glycerol [cytoplasm]. Genes: peg.183. EC 1.1.1.1
- ethanol:NAD+ oxidoreductase (rxn00543): ethanol + NAD(+) <=> NADH + H(+) + acetaldehyde [cytoplasm]. Genes: peg.183. EC 1.1.1.1, 1.1.1.284
- R03758 (rxn02666): (2S)-2-amino-3-oxobutanoate + H(+) => aminoacetone + CO2 [cytoplasm]. EC 1.1.1.381
- (R)-Pantoate:NADP+ 2-oxidoreductase (rxn01790): NADP(+) + (R)-pantoate <=> NADPH + H(+) + 2-dehydropantoate [cytoplasm]. Genes: peg.304. EC 1.1.1.169, 1.1.1.86
- sn-Glycerol-3-phosphate:NADP+ 2-oxidoreductase (rxn00612): NADP(+) + sn-glycerol 3-phosphate <=> NADPH + H(+) + dihydroxyacetone phosphate [cytoplasm]. EC 1.1.1.94
